Organism: Simiduia aestuariiviva. Proteins placed by automatic annotation (unreviewed entries).

Sub-pathway: 1-deoxy-D-xylulose 5-phosphate from D-glyceraldehyde 3-phosphate and pyruvate
Step 1 of 1: 1-deoxy-D-xylulose-5-phosphate synthase (EC 2.2.1.7). Genes: dxs (FHS30_000231, A0A839UNU5)
  D-glyceraldehyde 3-phosphate + pyruvate + H(+) = 1-deoxy-D-xylulose 5-phosphate + CO2 [RHEA:12605]

Pathway: 1-deoxy-D-xylulose 5-phosphate biosynthesis (metabolic intermediate biosynthesis) in Simiduia aestuariiviva.
